Tryptophan metabolism in unclassified Muribaculaceae (metagenomic species pangenome msp_1130)
Subsystem of Gut microbiome atlas model msp_1130, a genome-scale metabolic model of unclassified Muribaculaceae (metagenomic species pangenome msp_1130). It holds 3 reactions.
The model file names no subsystems; reactions are grouped by the subsystem or pathway that their identifiers have in BiGG, VMH, KEGG or MetaCyc, so a group may be only a fragment of its pathway.

1. L-Tryotophan indole-lyase (deaminating), EC 4.1.99.1
   H2O + L-Tryptophan -> NH3 + Pyruvate + indol  (cytosol)

2. 3-Indoleacetonitrile aminohydrolase, EC 3.5.5.1
   2 H2O + 3-Indoleacetonitrile <-> NH3 + Indoleacetate  (cytosol)

3. Hydorogen-peroxide:hydrogen-peroxide oxidoreductase, EC 1.11.1.6
   4 O2 + 2 3-Hydroxyanthranilate -> 2 H2O2 + 2 O2- + Cinnavalininate  (cytosol)